AGORA2 Dorea longicatena ERR1203969: Purine synthesis
Organism: Dorea longicatena ERR1203969
11 reactions and 9 genes.

1. adenylsuccinate lyase, EC 4.3.2.2
   N6-(1,2-Dicarboxyethyl)-AMP <-> AMP + Fumarate  (cytosol)
   Genes: ERR1203969.contigs.RAST.CDS.1264

2. adenylosuccinate lyase, EC 4.3.2.2
   (S)-2-[5-Amino-1-(5-phospho-D-ribosyl)imidazole-4-carboxamido]succinate <-> 5-Amino-1-(5-Phospho-D-ribosyl)imidazole-4-carboxamide + Fumarate  (cytosol)
   Genes: ERR1203969.contigs.RAST.CDS.1264

3. Phosphoribosylaminoimidazolecarboxamide Formyltransferase, EC 2.1.2.3
   10-Formyltetrahydrofolate + 5-Amino-1-(5-Phospho-D-ribosyl)imidazole-4-carboxamide <-> 5-Formamido-1-(5-phospho-D-ribosyl)imidazole-4-carboxamide + 5,6,7,8-Tetrahydrofolate  (cytosol)
   Genes: ERR1203969.contigs.RAST.CDS.503 and ERR1203969.contigs.RAST.CDS.503

4. IMP Cyclohydrolase, EC 2.1.2.3, 3.5.4.10
   Water + IMP <-> 5-Formamido-1-(5-phospho-D-ribosyl)imidazole-4-carboxamide  (cytosol)
   Genes: ERR1203969.contigs.RAST.CDS.503 and ERR1203969.contigs.RAST.CDS.503

5. Glutamine Phosphoribosyldiphosphate Amidotransferase, EC 2.4.2.14
   L-glutamine + Water + 5-Phospho-alpha-D-ribose 1-diphosphate -> L-glutamate + Diphosphate + 5-Phospho-beta-D-ribosylamine  (cytosol)
   Genes: ERR1203969.contigs.RAST.CDS.1265

6. phosphoribosylglycinamide synthetase, EC 6.3.4.13
   ATP + Glycine + 5-Phospho-beta-D-ribosylamine -> ADP + N1-(5-Phospho-D-ribosyl)glycinamide + proton + hydrogenphosphate  (cytosol)
   Genes: ERR1203969.contigs.RAST.CDS.136

7. phosphoribosylglycinamide formyltransferase, irreversible, EC 2.1.2.2
   10-Formyltetrahydrofolate + N1-(5-Phospho-D-ribosyl)glycinamide -> N2-Formyl-N1-(5-phospho-D-ribosyl)glycinamide + proton + 5,6,7,8-Tetrahydrofolate  (cytosol)
   Genes: ERR1203969.contigs.RAST.CDS.135

8. Phosphoribosylformylglycinamidine Synthase, EC 6.3.5.3
   ATP + N2-Formyl-N1-(5-phospho-D-ribosyl)glycinamide + L-glutamine + Water -> ADP + 2-(Formamido)-N1-(5-phospho-D-ribosyl)acetamidine + L-glutamate + proton + hydrogenphosphate  (cytosol)
   Genes: unknown gene and ERR1203969.contigs.RAST.CDS.862 and ERR1203969.contigs.RAST.CDS.862

9. phosphoribosylaminoimidazole synthase, EC 6.3.3.1
   ATP + 2-(Formamido)-N1-(5-phospho-D-ribosyl)acetamidine -> ADP + 5-amino-1-(5-phospho-D-ribosyl)imidazole + 2 proton + hydrogenphosphate  (cytosol)
   Genes: ERR1203969.contigs.RAST.CDS.134

10. Phosphoribosylaminoimidazole carboxylase, EC 4.1.1.21
   5-amino-1-(5-phospho-D-ribosyl)imidazole + ATP + Bicarbonate -> 5-amino-1-(5-phospho-D-ribosyl)imidazole-4-carboxylate + ADP + proton + hydrogenphosphate  (cytosol)
   Genes: unknown gene and ERR1203969.contigs.RAST.CDS.133

11. phosphoribosylaminoimidazolesuccinocarboxamide synthase, EC 6.3.2.6
   5-amino-1-(5-phospho-D-ribosyl)imidazole-4-carboxylate + L-aspartate + ATP -> (S)-2-[5-Amino-1-(5-phospho-D-ribosyl)imidazole-4-carboxamido]succinate + ADP + proton + hydrogenphosphate  (cytosol)
   Genes: ERR1203969.contigs.RAST.CDS.2724